Pathway: Carbohydrate digestion and absorption - Ursus maritimus (polar bear)
KEGG pathway umr04973
Organism: Ursus maritimus (polar bear) (Eukaryotes > Animals > Mammals > Carnivora)
Projected from a reference pathway through KEGG orthologs, so not all of it need apply to this organism.
Class: Organismal Systems > Digestive system

Dietary carbohydrate in humans and omnivorous animals is a major nutrient. The carbohydrates that we ingest vary from the lactose in milk to complex carbohydrates. These carbohydrates are digested to monosaccharides, mostly glucose, galactose and fructose, prior to absorption in the small intestine. Glucose and galactose are initially transported into the enterocyte by SGLT1 located in the apical brush border membrane and then exit through the basolateral membrane by either GLUT2 or exocytosis. In a new model of intestinal glucose absorption, transport by SGLT1 induces rapid insertion and activation of GLUT2 in the brush border membrane by a PKC betaII-dependent mechanism. Moreover, trafficking of apical GLUT2 is rapidly up-regulated by glucose and artificial sweeteners, which act through T1R2 + T1R3/alpha-gustducin to activate PLC-beta2 and PKC-beta II. Fructose is transported separately by the brush border GLUT5 and then released out of the enterocyte into the blood by GLUT2.

Interactions and regulation (reference wiring, genes placed by orthology)
- Key: -> activation, -| inhibition, => induced expression, =| repressed expression, --- binding, -+- dissociation, ..> indirect effect, -/- lost interaction, ... state change.
- D-Fructose -> PIK3R1 group (PIK3R1, PIK3R3, PIK3R2, PIK3CD, PIK3CA, PIK3CB)
- PIK3R1 group -> Phosphatidylinositol-3,4,5-trisphosphate
- Phosphatidylinositol-3,4,5-trisphosphate -> AKT2/AKT3/AKT1
- AKT2/AKT3/AKT1 -> 103666877 [SLC2A5] (indirect effect)
- the complex of TAS1R2 + TAS1R3 -> GNAT3
- GNAT3 -> PLCB1 group (PLCB1, PLCB4, PLCB3, 103673552 [PLCB], 121099746 [PLCB])
- PLCB1 group -> Diacylglycerol
- Diacylglycerol -> PRKCB
- PRKCB -> SLC2A2 (indirect effect)

Genes
- HK3 (103664456): hexokinase-3 isoform X1 [K00844; EC 2.7.1.1]
- HKDC1 (103667783): hexokinase HKDC1 isoform X1 [K00844; EC 2.7.1.1]
- HK1 (103668004): hexokinase-1 isoform X1 [K00844; EC 2.7.1.1]
- HK2 (103671429): hexokinase-2 [K00844; EC 2.7.1.1]
- PIK3CD (103666874): phosphatidylinositol 4,5-bisphosphate 3-kinase catalytic subunit delta isoform [K00922; EC 2.7.1.153]
- PIK3CA (103676125): phosphatidylinositol 4,5-bisphosphate 3-kinase catalytic subunit alpha isoform [K00922; EC 2.7.1.153]
- PIK3CB (103678592): phosphatidylinositol 4,5-bisphosphate 3-kinase catalytic subunit beta isoform isoform X1 [K00922; EC 2.7.1.153]
- G6PC2 (103659532): glucose-6-phosphatase 2 isoform X1 [K01084; EC 3.1.3.9]
- G6PC3 (103665582): glucose-6-phosphatase 3 isoform X1 [K01084; EC 3.1.3.9]
- G6PC1 (103672592): glucose-6-phosphatase isoform X1 [K01084; EC 3.1.3.9]
- 103669312: LOW QUALITY PROTEIN: pancreatic alpha-amylase-like [K01176; EC 3.2.1.1]
- 103669314: pancreatic alpha-amylase isoform X1 [K01176; EC 3.2.1.1]
- SI (103664425): sucrase-isomaltase, intestinal [K01203; EC 3.2.1.48, 3.2.1.10]
- LCT (103667712): lactase-phlorizin hydrolase [K01229; EC 3.2.1.108, 3.2.1.62]
- ATP1A1 (103669413): sodium/potassium-transporting ATPase subunit alpha-1 [K01539; EC 7.2.2.13]
- 103672049: sodium/potassium-transporting ATPase subunit alpha-4 [K01539; EC 7.2.2.13]
- ATP1A2 (103672113): sodium/potassium-transporting ATPase subunit alpha-2 [K01539; EC 7.2.2.13]
- ATP1A3 (103680185): sodium/potassium-transporting ATPase subunit alpha-3 [K01539; EC 7.2.2.13]
- ATP1B2 (103660367): sodium/potassium-transporting ATPase subunit beta-2 [K01540]
- ATP1B1 (103669178): sodium/potassium-transporting ATPase subunit beta-1 [K01540]
- ATP1B3 (103678432): sodium/potassium-transporting ATPase subunit beta-3 isoform X1 [K01540]
- ATP1B4 (103680217): protein ATP1B4 [K01540]
- PIK3R1 (103663617): phosphatidylinositol 3-kinase regulatory subunit alpha isoform X3 [K02649]
- PIK3R3 (103670766): phosphatidylinositol 3-kinase regulatory subunit gamma [K02649]
- PIK3R2 (103675162): phosphatidylinositol 3-kinase regulatory subunit beta [K02649]
- AKT2 (103661038): RAC-beta serine/threonine-protein kinase isoform X1 [K04456; EC 2.7.11.1]
- AKT3 (103666688): RAC-gamma serine/threonine-protein kinase isoform X1 [K04456; EC 2.7.11.1]
- AKT1 (103676878): RAC-alpha serine/threonine-protein kinase [K04456; EC 2.7.11.1]
- TAS1R2 (103666607): taste receptor type 1 member 2 [K04625]
- TAS1R3 (103682076): taste receptor type 1 member 3 [K04626]
- CACNA1D (103674739): voltage-dependent L-type calcium channel subunit alpha-1D isoform X1 [K04851]
- 103673552: 1-phosphatidylinositol 4,5-bisphosphate phosphodiesterase beta-2 [K05858; EC 3.1.4.11]
- PLCB1 (103674425): 1-phosphatidylinositol 4,5-bisphosphate phosphodiesterase beta-1 isoform X1 [K05858; EC 3.1.4.11]
- PLCB4 (103674426): 1-phosphatidylinositol 4,5-bisphosphate phosphodiesterase beta-4 [K05858; EC 3.1.4.11]
- PLCB3 (103679549): 1-phosphatidylinositol 4,5-bisphosphate phosphodiesterase beta-3 [K05858; EC 3.1.4.11]
- 121099746: 1-phosphatidylinositol 4,5-bisphosphate phosphodiesterase beta-2 isoform X1 [K05858; EC 3.1.4.11]
- SLC2A2 (103676147): solute carrier family 2, facilitated glucose transporter member 2 isoform X1 [K07593]
- 103666877: solute carrier family 2, facilitated glucose transporter member 5 isoform X1 [K08143]
- SLC37A4 (103662320): glucose-6-phosphate exchanger SLC37A4 [K08171]
- MGAM (103669012): maltase-glucoamylase, intestinal [K12047; EC 3.2.1.20, 3.2.1.3]
- 103669102: probable maltase-glucoamylase 2 [K12047; EC 3.2.1.20, 3.2.1.3]
- SLC5A1 (103681075): sodium/glucose cotransporter 1 isoform X3 [K14158]
- PRKCB (103668895): LOW QUALITY PROTEIN: protein kinase C beta type [K19662; EC 2.7.11.13]
- GNAT3 (103658664): guanine nucleotide-binding protein G(t) subunit alpha 3 [K19729]
